PELO: predicted functional interactions
Reactome functional interaction network. Organism: Homo sapiens.

PELO has a predicted functional interaction (classifier score) with ECT2 (0.91), HBS1L (0.96), RACK1 (0.89), RPL10 (0.90), RPL13A (0.91), RPL38 (0.89), RPS14 (0.89), RPS3 (0.92), RPS9 (0.89), SEPTIN9 (0.89), SKIC2 (0.89).